EMBL GEMs Nereida ignava CECT 5292: Transport
Organism: Nereida ignava CECT 5292
45 reactions and 35 genes.
The model file names no subsystems; reactions are grouped by the subsystem or pathway that their identifiers have in BiGG, VMH, KEGG or MetaCyc, so a group may be only a fragment of its pathway.

1. 2 Phosphoglycolate transport inout via proton symport (2PGLYCt6)
   H+ [extracellular space] + 2-Phosphoglycolate [extracellular space] <-> 2-Phosphoglycolate [cytosol] + H+ [cytosol]

2. 3  AMP transport inout via proton symport (3AMPt6)
   3'-AMP [extracellular space] + H+ [extracellular space] <-> H+ [cytosol] + 3'-AMP [cytosol]

3. 3  CMP transport in via proton symport (3CMPt6)
   3'-cmp [extracellular space] + H+ [extracellular space] <-> H+ [cytosol] + 3'-cmp [cytosol]

4. Guanosine 3  phsophate transport inout via proton symport (3GMPt6)
   3'-GMP [extracellular space] + H+ [extracellular space] <-> H+ [cytosol] + 3'-GMP [cytosol]

5. 3  UMP transport in via proton symport (3UMPt6)
   3'-UMP [extracellular space] + H+ [extracellular space] <-> H+ [cytosol] + 3'-UMP [cytosol]

6. 4 aminobenzoate extracellular to cytosol (ABZtex)
   4-Aminobenzoate [extracellular space] <-> 4-Aminobenzoate [cytosol]

7. Agmatine/putrescine antiporter (periplasm) (AGMPTRCtpp)
   Putrescine [cytosol] + Agmatine [periplasm] <-> Agmatine [cytosol] + Putrescine [periplasm]
   Genes: WP_048600068.1

8. R R  butanediol transport (BTDt_RR)
   R R 2 3 Butanediol [cytosol] <-> R R 2 3 Butanediol [extracellular space]

9. Choline sulfate transport in via ABC system (CHOLSabc_1)
   ATP [cytosol] + H2O [cytosol] + Choline sulfate [extracellular space] -> ADP [cytosol] + H+ [cytosol] + Phosphate [cytosol] + Choline sulfate [cytosol]

10. Citrate transport in via Ni complex (CITt12)
   Citrate [extracellular space] + H+ [extracellular space] + Nickel [extracellular space] -> Citrate [cytosol] + H+ [cytosol] + Nickel [cytosol]

11. Cobalt (Co+2) transport via diffusion (extracellular to cytoplasm) (COBALTt5)
   Co2+ [cytosol] <-> Co2+ [extracellular space]

12. Copper export via ATPase (Cut1), EC 3.6.3.4
   ATP [cytosol] + Cu2+ [cytosol] + H2O [cytosol] -> ADP [cytosol] + H+ [cytosol] + Phosphate [cytosol] + Cu2+ [extracellular space]
   Genes: WP_074842166.1

13. 1-deoxy-d-xyluose transport (DXYLUDtex)
   1-deoxy-D-xylulose [extracellular space] <-> 1-deoxy-D-xylulose [periplasm]

14. D-fructose transport via PEP:Pyr PTS (FRUpts)
   Phosphoenolpyruvate [cytosol] + D-Fructose [extracellular space] -> D-Fructose 1-phosphate [cytosol] + Pyruvate [cytosol]
   Genes: WP_048600071.1 or (WP_048598353.1 and WP_048599606.1 and WP_048600071.1)

15. Glucose 1 phosphate transport via phosphate antiport (G1Pt6_2)
   2 Phosphate [cytosol] + D-Glucose 1-phosphate [extracellular space] -> D-Glucose 1-phosphate [cytosol] + 2 Phosphate [extracellular space]

16. D-galactonate transport via proton symport, reversible (GALCTNt2r)
   D-Galactonate [extracellular space] + H+ [extracellular space] <-> D-Galactonate [cytosol] + H+ [cytosol]

17. D-glucose transport via ABC system (GLCabc), EC 3.6.3.17
   ATP [cytosol] + H2O [cytosol] + D-Glucose [extracellular space] -> ADP [cytosol] + D-Glucose [cytosol] + H+ [cytosol] + Phosphate [cytosol]
   Genes: WP_048598919.1 and WP_048599817.1 and WP_048599831.1

18. D-glucuronate transport via proton symport, reversible (GLCURt2r)
   D-Glucuronate [extracellular space] + H+ [extracellular space] <-> D-Glucuronate [cytosol] + H+ [cytosol]

19. L-glutamate transport via ABC system (GLUabc), EC 3.6.3.21
   ATP [cytosol] + H2O [cytosol] + L-Glutamate [extracellular space] -> ADP [cytosol] + L-Glutamate [cytosol] + H+ [cytosol] + Phosphate [cytosol]
   Genes: WP_048599166.1 and WP_048599502.1

20. Glycine transport via ABC system (GLYabcpp)
   ATP [cytosol] + H2O [cytosol] + Glycine [periplasm] -> ADP [cytosol] + Glycine [cytosol] + H+ [cytosol] + Phosphate [cytosol]
   Genes: (OLX08_RS09450 and WP_048599020.1 and WP_048599021.1 and WP_082136666.1) or (WP_048597494.1 and WP_048597495.1 and OLX08_RS01460 and OLX08_RS01465 and WP_048597498.1)

21. Glycine betaine transport via proton symport, reversible (GLYBt2r)
   Glycine betaine [extracellular space] + H+ [extracellular space] <-> Glycine betaine [cytosol] + H+ [cytosol]
   Genes: WP_082136614.1

22. Sn-Glycerol 3-phosphate transport via ABC system (GLYC3Pabc), EC 3.6.3.20
   ATP [cytosol] + H2O [cytosol] + Glycerol 3-phosphate [extracellular space] -> ADP [cytosol] + Glycerol 3-phosphate [cytosol] + H+ [cytosol] + Phosphate [cytosol]
   Genes: WP_048599817.1 and WP_048599818.1 and WP_048599819.1 and WP_048599820.1

23. H2CO3TP
   Carbonic acid [extracellular space] <-> Carbonic acid [cytosol]

24. Hexanesulfonate transport via ABC system (HEXSabc)
   ATP [cytosol] + H2O [cytosol] + Hexanesulfonate [extracellular space] -> ADP [cytosol] + H+ [cytosol] + Phosphate [cytosol] + Hexanesulfonate [cytosol]

25. Indoleacetaldehyde transport  extracellular (ID3ACALDt)
   Indole 3 acetaldehyde [cytosol] <-> Indole 3 acetaldehyde [extracellular space]

26. Maltose transport via ABC system (MALTabc), EC 3.6.3.19
   ATP [cytosol] + H2O [cytosol] + Maltose [extracellular space] -> ADP [cytosol] + H+ [cytosol] + Maltose [cytosol] + Phosphate [cytosol]
   Genes: WP_048598919.1 and WP_048599817.1 and WP_048599831.1

27. MALTHPabc
   ATP [cytosol] + H2O [cytosol] + Maltoheptaose [extracellular space] -> ADP [cytosol] + H+ [cytosol] + Maltoheptaose [cytosol] + Phosphate [cytosol]
   Genes: WP_048598919.1 and WP_048599817.1 and WP_048599831.1

28. MAN1P transport inout via proton symport (MAN1Pt6)
   H+ [extracellular space] + D-Mannose 1-phosphate [extracellular space] <-> H+ [cytosol] + D-Mannose 1-phosphate [cytosol]

29. Magnesium transport in/out via permease (no H+) (MGt5)
   Magnesium [extracellular space] -> Magnesium [cytosol]
   Genes: WP_048597314.1

30. Sodium proton antiporter (H:NA is 2) (NAt3_2)
   Sodium [cytosol] + 2 H+ [extracellular space] -> 2 H+ [cytosol] + Sodium [extracellular space]
   Genes: WP_082136576.1

31. Ammonia ireversible transport (periplasm) (NH4tpp_1)
   H+ [periplasm] + Ammonium [periplasm] -> H+ [cytosol] + Ammonium [cytosol]
   Genes: WP_048598769.1

32. O-antigen unit (O5) translocase (OAO5t3pp)
   H+ [periplasm] + Undecaprenyl diphosphate galactose-rhamnose-mannose-abequose-acetyl [cytosol] -> H+ [cytosol] + Undecaprenyl diphosphate galactose-rhamnose-mannose-abequose-acetyl [periplasm]

33. O-antigen unit (O5) translocase (OAO5t3ex)
   Undecaprenyl diphosphate galactose-rhamnose-mannose-abequose-acetyl [periplasm] -> Undecaprenyl diphosphate galactose-rhamnose-mannose-abequose-acetyl [extracellular space]

34. Phosphate transport via ABC system (PIabc), EC 3.6.3.27
   ATP [cytosol] + H2O [cytosol] + Phosphate [extracellular space] -> ADP [cytosol] + H+ [cytosol] + 2 Phosphate [cytosol]
   Genes: WP_048597509.1 or (WP_048597506.1 and WP_048597507.1 and WP_048597508.1 and WP_048597509.1)

35. D O Phosphoserine transport inout via proton symport (PSER_Dt6)
   H+ [extracellular space] + D-O-Phosphoserine [extracellular space] <-> H+ [cytosol] + D-O-Phosphoserine [cytosol]

36. Raffinose transport in via proton symport (RAFFINt2)
   H+ [extracellular space] + Raffinose [extracellular space] -> H+ [cytosol] + Raffinose [cytosol]

37. D-ribose transport via ABC system (RIBabc), EC 3.6.3.17
   ATP [cytosol] + H2O [cytosol] + D-Ribose [extracellular space] -> ADP [cytosol] + H+ [cytosol] + Phosphate [cytosol] + D-Ribose [cytosol]
   Genes: WP_048598919.1 and WP_048599817.1 and WP_048599831.1

38. L-serine transport via ABC system (periplasm) (SERabcpp)
   ATP [cytosol] + H2O [cytosol] + L-Serine [periplasm] -> ADP [cytosol] + H+ [cytosol] + Phosphate [cytosol] + L-Serine [cytosol]
   Genes: WP_048597494.1 and WP_048597495.1 and OLX08_RS01460 and OLX08_RS01465 and WP_048597498.1

39. Sulfate transport in via proton symport (SO4t2)
   H+ [extracellular space] + Sulfate [extracellular space] -> H+ [cytosol] + Sulfate [cytosol]
   Genes: OLX08_RS07230 or WP_048599887.1

40. Sulfur diffusion (St)
   Sulfur [extracellular space] <-> Sulfur [cytosol]
   Genes: none (spontaneous)

41. Sulfate transport via ABC system (SULabc), EC 3.6.3.25
   ATP [cytosol] + H2O [cytosol] + Sulfate [extracellular space] -> ADP [cytosol] + H+ [cytosol] + Phosphate [cytosol] + Sulfate [cytosol]
   Genes: WP_048599887.1

42. Trehalose  transport via ABC system (TREabc)
   ATP [cytosol] + H2O [cytosol] + Trehalose [extracellular space] -> ADP [cytosol] + H+ [cytosol] + Phosphate [cytosol] + Trehalose [cytosol]
   Genes: WP_048598919.1 and WP_048599817.1 and WP_048599831.1

43. Thiosulfate transport via ABC system (TSULabc), EC 3.6.3.25
   ATP [cytosol] + H2O [cytosol] + Thiosulfate [extracellular space] -> ADP [cytosol] + H+ [cytosol] + Phosphate [cytosol] + Thiosulfate [cytosol]
   Genes: WP_048599887.1

44. Urate permease (URATEt_1)
   H+ [extracellular space] + Urate [extracellular space] <-> H+ [cytosol] + Urate [cytosol]

45. D-xylose transport via ABC system (XYLabc)
   ATP [cytosol] + H2O [cytosol] + D-Xylose [extracellular space] -> ADP [cytosol] + H+ [cytosol] + Phosphate [cytosol] + D-Xylose [cytosol]
   Genes: (WP_048597696.1 and xylF and WP_048599257.1) or (WP_048598919.1 and WP_048599817.1 and WP_048599831.1)

Genes: WP_048600068.1, WP_074842166.1, WP_048600071.1, WP_048598353.1, WP_048599606.1, WP_048598919.1, WP_048599817.1, WP_048599831.1, WP_048599166.1, WP_048599502.1, OLX08_RS09450, WP_048599020.1, WP_048599021.1, WP_082136666.1, WP_048597494.1, WP_048597495.1, OLX08_RS01460, OLX08_RS01465, WP_048597498.1, WP_082136614.1, WP_048599818.1, WP_048599819.1, WP_048599820.1, WP_048597314.1, WP_082136576.1, WP_048598769.1, WP_048597509.1, WP_048597506.1, WP_048597507.1, WP_048597508.1, OLX08_RS07230, WP_048599887.1, WP_048597696.1, xylF, WP_048599257.1